Isoleucine, leucine, valine biosynthesis in Verminephrobacter eiseniae EF01-2

Genome GCF_000015565.1 (Betaproteobacteria); 11 of 11 orthologous groups present.

- IlvA, Threonine deaminase (COG1171; EC 4.3.1.19): VEIS_RS01510 (WP_011808111.1, 565 aa), VEIS_RS02600 (WP_011808333.1, 321 aa), VEIS_RS10515 (WP_011809905.1, 319 aa), VEIS_RS23820 (WP_011812577.1, 323 aa)
- IlvB, Acetolactate synthase large subunit (COG0028; EC 2.2.1.6): VEIS_RS01690 (WP_011808146.1, 576 aa), VEIS_RS03855 (WP_011808583.1, 564 aa), VEIS_RS03860 (WP_011808584.1, 564 aa), VEIS_RS08500 (WP_011809506.1, 593 aa), VEIS_RS09450 (WP_011809692.1, 513 aa), VEIS_RS19360 (WP_011811693.1, 605 aa), VEIS_RS20400 (WP_198137905.1, 532 aa), VEIS_RS21815 (WP_011812193.1, 560 aa), VEIS_RS25945 (WP_011809758.1, 167 aa)
- IlvH, Acetolactate synthase small subunit (COG0440; EC 2.2.1.6): VEIS_RS08505 (WP_011809507.1, 163 aa)
- IlvC, Ketol-acid reductoisomerase (COG0059; EC 1.1.1.86): VEIS_RS08510 (WP_041949903.1, 338 aa)
- IlvD, Dihydroxyacid dehydratase (COG0129; EC 4.2.1.9): VEIS_RS00190 (WP_011807849.1, 629 aa), VEIS_RS03635 (WP_011808536.1, 577 aa), VEIS_RS04630 (WP_011808731.1, 592 aa), VEIS_RS12525 (WP_011810316.1, 593 aa), VEIS_RS15675 (WP_011810944.1, 568 aa), VEIS_RS16515 (WP_011811117.1, 576 aa), VEIS_RS17165 (WP_011811251.1, 569 aa), VEIS_RS21880 (WP_011812206.1, 562 aa)
- LeuA, Isopropylmalate synthase (COG0119; EC 2.3.3.13): VEIS_RS01460 (WP_011808101.1, 332 aa), VEIS_RS02500 (WP_011808313.1, 303 aa), VEIS_RS13545 (WP_011810516.1, 344 aa), VEIS_RS15730 (WP_011810957.1, 314 aa), VEIS_RS17570 (WP_011811333.1, 512 aa)
- LeuC, 3-isopropylmalate dehydratase large subunit (COG0065; EC 4.2.1.33): VEIS_RS05165 (WP_041950552.1, 473 aa), VEIS_RS09335 (WP_011809669.1, 428 aa), VEIS_RS22535 (WP_011812333.1, 468 aa)
- LeuD, 3-isopropylmalate dehydratase small subunit (COG0066; EC 4.2.1.33): VEIS_RS05155 (WP_011808836.1, 216 aa), VEIS_RS09340 (WP_011809670.1, 172 aa), VEIS_RS22550 (WP_041950288.1, 213 aa)
- IlvE, Branched-chain amino acid aminotransferase (COG0115; EC 2.6.1.42): VEIS_RS12110 (WP_011810223.1, 313 aa), VEIS_RS13820 (WP_011810569.1, 599 aa)
- AspB, Alanine aminotransferase (COG0436; EC 2.6.1.2): VEIS_RS01365 (WP_011808084.1, 409 aa), VEIS_RS12955 (WP_011810404.1, 409 aa), VEIS_RS13740 (WP_011810553.1, 385 aa), VEIS_RS14130 (WP_041950866.1, 401 aa), VEIS_RS23900 (WP_011812593.1, 393 aa)
- TyrB, Aromatic amino acid transferase (COG1448; EC 2.6.1.57): VEIS_RS11610 (WP_011810119.1, 401 aa)
